# Q0DJ78
Organism: Oryza sativa Japonica Group

Ligands in cell-cell communication lists:
ARF (ADP-ribosylation factor 2): listed by PlantPhoneDB; from orthologs
C7IXQ3: listed by PlantPhoneDB; from orthologs
C7J9G0: listed by PlantPhoneDB; from orthologs
C7J9K5: listed by PlantPhoneDB; from orthologs
GPA1 (Guanine nucleotide-binding protein alpha-1 subunit): listed by PlantPhoneDB; from orthologs
GSTF1 (Probable glutathione S-transferase GSTF1): listed by PlantPhoneDB; from orthologs
GSTF2 (Probable glutathione S-transferase GSTF2): listed by PlantPhoneDB; from orthologs
HSP81-1 (Heat shock protein 81-1): listed by PlantPhoneDB; from orthologs
HSP81-2 (Heat shock protein 81-2): listed by PlantPhoneDB; from orthologs
HSP81-3 (Heat shock protein 81-3): listed by PlantPhoneDB; from orthologs
Os01g0110800: listed by PlantPhoneDB; from orthologs
Os01g0158600: listed by PlantPhoneDB; from orthologs
Os01g0160200: listed by PlantPhoneDB; from orthologs
Os01g0163000: listed by PlantPhoneDB; from orthologs
Os01g0265100: listed by PlantPhoneDB; from orthologs
Os01g0369700: listed by PlantPhoneDB; from orthologs
Os01g0370200: listed by PlantPhoneDB; from orthologs
Os01g0371500: listed by PlantPhoneDB; from orthologs
Os01g0372400: listed by PlantPhoneDB; from orthologs
Os01g0374000: listed by PlantPhoneDB; from orthologs
Os01g0729400: listed by PlantPhoneDB; from orthologs
Os01g0813400 (ADP-ribosylation factor 1): listed by PlantPhoneDB; from orthologs
Os02g0153200: listed by PlantPhoneDB; from orthologs
Os02g0153400: listed by PlantPhoneDB; from orthologs
Os02g0153700: listed by PlantPhoneDB; from orthologs
Os02g0153900: listed by PlantPhoneDB; from orthologs
Os02g0154200: listed by PlantPhoneDB; from orthologs
Os03g0135300: listed by PlantPhoneDB; from orthologs
Os04g0349700: listed by PlantPhoneDB; from orthologs
Os04g0480500: listed by PlantPhoneDB; from orthologs
Os05g0104200: listed by PlantPhoneDB; from orthologs
Os05g0104700: listed by PlantPhoneDB; from orthologs
Os06g0716700: listed by PlantPhoneDB; from orthologs
Os08g0425700: listed by PlantPhoneDB; from orthologs
Os08g0505900: listed by PlantPhoneDB; from orthologs
Os09g0394900: listed by PlantPhoneDB; from orthologs
Os12g0211500: listed by PlantPhoneDB; from orthologs
Os12g0222900: listed by PlantPhoneDB; from orthologs
Q0D9G9: listed by PlantPhoneDB; from orthologs
Q0DLF8: listed by PlantPhoneDB; from orthologs
Q0JQH1: listed by PlantPhoneDB; from orthologs
Q0JQY4: listed by PlantPhoneDB; from orthologs
Q2QVT8: listed by PlantPhoneDB; from orthologs
Q5VR20: listed by PlantPhoneDB; from orthologs
Q5Z664: listed by PlantPhoneDB; from orthologs
Q5Z675: listed by PlantPhoneDB; from orthologs
Q5ZCM3: listed by PlantPhoneDB; from orthologs
Q5ZEK5: listed by PlantPhoneDB; from orthologs
Q653X6: listed by PlantPhoneDB; from orthologs
Q66RK3: listed by PlantPhoneDB; from orthologs
Q67IT1: listed by PlantPhoneDB; from orthologs
Q67IT6: listed by PlantPhoneDB; from orthologs
Q67IT8: listed by PlantPhoneDB; from orthologs
Q67IT9: listed by PlantPhoneDB; from orthologs
Q6H7T6: listed by PlantPhoneDB; from orthologs
Q6I5I5: listed by PlantPhoneDB; from orthologs
Q75K58: listed by PlantPhoneDB; from orthologs
Q75M20: listed by PlantPhoneDB; from orthologs
Q7XKS4: listed by PlantPhoneDB; from orthologs
Q8LJN7: listed by PlantPhoneDB; from orthologs
Q9AS53: listed by PlantPhoneDB; from orthologs
Q9LGK8: listed by PlantPhoneDB; from orthologs
Q9LGL4: listed by PlantPhoneDB; from orthologs
Q9LGN1: listed by PlantPhoneDB; from orthologs
RPS27AA (Ubiquitin-ribosomal protein eS31z fusion protein): listed by PlantPhoneDB; from orthologs
RPS27AB (Ubiquitin-ribosomal protein eS31y fusion protein): listed by PlantPhoneDB; from orthologs
Ub-CEP52-1 (Ubiquitin-ribosomal protein eL40z fusion protein): listed by PlantPhoneDB; from orthologs
Ub-CEP52-2 (Ubiquitin-ribosomal protein eL40y fusion protein): listed by PlantPhoneDB; from orthologs